L-arginine degradation via ADI pathway in Rhodococcus (subgen. Prescottella) agglutinans

Class: Amino-acid degradation. Proteins placed by automatic annotation (unreviewed entries).

Sub-pathway: carbamoyl phosphate from L-arginine
Step 1 of 2: arginine deiminase (EC 3.5.3.6). Genes: arcA (EGT67_05820, A0A3S3ECM0)
  L-arginine + H2O = L-citrulline + NH4(+) [RHEA:19597]
